Heme O biosynthesis in Nitrosopumilus cobalaminigenes

Class: Porphyrin-containing compound metabolism. Proteins placed by automatic annotation (unreviewed entries).

Sub-pathway: heme O from protoheme
Step 1 of 1: heme o synthase (EC 2.5.1.141). Genes: ctaB (C5F47_06700, A0A7D5M158), cyoE (C5F47_08325, A0A7D5R8W7)
  heme b + (2E,6E)-farnesyl diphosphate + H2O = Fe(II)-heme o + diphosphate [RHEA:28070]
